# Solute transport > primary active transport > ABC superfamily > ABC2 family > subfamily ABCA transporter

Organism: Ananas comosus
Source: MapMan bin assignment (PLAZA 5.0)

Genes assigned to this bin (5):
- Aco028137
- Aco006844
- Aco014363
- Aco006845
- Aco007263

Identifier: 24.1.3.2.1
Parent bin: Solute transport > primary active transport > ABC superfamily > ABC2 family
